9925 (GEMsforTrophicLevels): Pool reactions (part 1 of 2)
Organism: Capra hircus
49 reactions and 19 genes.

- 1-acylglycerol-VLDL pool + H2O → glycerol + fatty acid-VLDL pool in the cytosol. HMR_0010 (EC 3.1.1.23), encoded by MGLL or ABHD6 or ABHD12.
- 0.5 fatty acid-chylomicron pool + 0.5 fatty acid-VLDL pool → fatty acid-uptake pool in the extracellular. HMR_0011, no gene assigned.
- fatty acid-uptake pool → 0.0001 (10Z)-heptadecenoic acid + 0.0001 (11Z,14Z)-eicosadienoic acid + 0.0001 (11Z,14Z,17Z)-eicosatrienoic acid + 0.0001 (13Z)-eicosenoic acid + 0.0001 (13Z)-octadecenoic acid + 0.0001 (13Z,16Z)-docosadienoic acid + 0.0001 (4Z,7Z,10Z,13Z,16Z)-DPA + 0.0001 (6Z,9Z)-octadecadienoic acid + 0.0001 (6Z,9Z,12Z,15Z,18Z)-TPA + 0.0001 (6Z,9Z,12Z,15Z,18Z,21Z)-THA + 0.0001 (7Z)-octadecenoic acid + 0.0001 (7Z)-tetradecenoic acid + 0.0001 (9E)-tetradecenoic acid + 0.0001 (9Z,12Z,15Z,18Z)-TTA + 0.0001 (9Z,12Z,15Z,18Z,21Z)-TPA + 0.0001 10,13,16,19-docosatetraenoic acid + 0.0001 10,13,16-docosatriynoic acid + 0.0001 12,15,18,21-tetracosatetraenoic acid + 0.0001 13,16,19-docosatrienoic acid + 0.0001 7-palmitoleic acid + 0.0001 8,11-eicosadienoic acid + 0.0001 9-eicosenoic acid + 0.0001 9-heptadecylenic acid + 0.0001 adrenic acid + 0.0082 arachidonate + 0.0001 behenic acid + 0.0001 cerotic acid + 0.0001 cis-cetoleic acid + 0.0001 cis-erucic acid + 0.0001 cis-gondoic acid + 0.0001 cis-vaccenic acid + 0.0041 DHA + 0.002 dihomo-gamma-linolenate + 0.0001 DPA + 0.0001 eicosanoate + 0.0001 elaidate + 0.001 EPA + 0.0001 gamma-linolenate + 0.0001 henicosanoic acid + 0.0001 lauric acid + 0.0001 lignocerate + 0.1535 linoleate + 0.0092 linolenate + 0.0001 margaric acid + 0.0001 mead acid + 0.0338 myristic acid + 0.0001 nervonic acid + 0.0001 nonadecylic acid + 0.3837 oleate + 0.0001 omega-3-arachidonic acid + 0.3015 palmitate + 0.0522 palmitolate + 0.0001 pentadecylic acid + 0.0001 physeteric acid + 0.046 stearate + 0.0001 stearidonic acid + 0.0001 tricosanoic acid + 0.0001 tridecylic acid + 0.0001 ximenic acid in the extracellular. HMR_0012, no gene assigned.
- HDL → 20 cholesterol + 160 cholesterol-ester pool + HDL remnant in the extracellular. HMR_0013 (EC 3.1.1.34), encoded by LPL.
- LDL → 680 cholesterol + 1515 cholesterol-ester pool + LDL remnant in the extracellular. HMR_0014 (EC 3.1.1.34), encoded by LPL.
- 2 bile-PC pool + PC-LD pool + PE-LD pool → phospholipids extracellular pool in the extracellular. HMR_0477, no gene assigned.
- fatty acid-LD-TG1 pool (liver tissue) → 0.0001 (10Z)-heptadecenoic acid + 0.0001 (11Z,14Z)-eicosadienoic acid + 0.0001 (11Z,14Z,17Z)-eicosatrienoic acid + 0.0001 (13Z)-eicosenoic acid + 0.0001 (13Z)-octadecenoic acid + 0.0001 (13Z,16Z)-docosadienoic acid + 0.0001 (4Z,7Z,10Z,13Z,16Z)-DPA + 0.0001 (6Z,9Z)-octadecadienoic acid + 0.0001 (6Z,9Z,12Z,15Z,18Z)-TPA + 0.0001 (6Z,9Z,12Z,15Z,18Z,21Z)-THA + 0.0001 (7Z)-octadecenoic acid + 0.0001 (7Z)-tetradecenoic acid + 0.0001 (9E)-tetradecenoic acid + 0.0001 (9Z,12Z,15Z,18Z)-TTA + 0.0001 (9Z,12Z,15Z,18Z,21Z)-TPA + 0.0001 10,13,16,19-docosatetraenoic acid + 0.0001 10,13,16-docosatriynoic acid + 0.0001 12,15,18,21-tetracosatetraenoic acid + 0.0001 13,16,19-docosatrienoic acid + 0.0001 7-palmitoleic acid + 0.0001 8,11-eicosadienoic acid + 0.0001 9-eicosenoic acid + 0.0001 9-heptadecylenic acid + 0.0001 adrenic acid + 0.0024 arachidonate + 0.0001 behenic acid + 0.0001 cerotic acid + 0.0001 cis-cetoleic acid + 0.0001 cis-erucic acid + 0.0001 cis-gondoic acid + 0.0208 cis-vaccenic acid + 0.0005 DHA + 0.0013 dihomo-gamma-linolenate + 0.0017 DPA + 0.0001 eicosanoate + 0.0001 elaidate + 0.0013 EPA + 0.0048 gamma-linolenate + 0.0001 henicosanoic acid + 0.0001 lauric acid + 0.0001 lignocerate + 0.0741 linoleate + 0.0037 linolenate + 0.0001 margaric acid + 0.0001 mead acid + 0.0096 myristic acid + 0.0001 nervonic acid + 0.0001 nonadecylic acid + 0.122 oleate + 0.0001 omega-3-arachidonic acid + 0.64 palmitate + 0.0286 palmitolate + 0.0001 pentadecylic acid + 0.0001 physeteric acid + 0.082 stearate + 0.0028 stearidonic acid + 0.0001 tricosanoic acid + 0.0001 tridecylic acid + 0.0001 ximenic acid in the cytosol. HMR_0685, no gene assigned. PMID 16137923.
- fatty acid-LD-PC pool (liver tissue) ⇌ 0.0005 (10Z)-heptadecenoic acid + 0.0005 (11Z,14Z)-eicosadienoic acid + 0.0005 (11Z,14Z,17Z)-eicosatrienoic acid + 0.0005 (13Z)-eicosenoic acid + 0.0005 (13Z)-octadecenoic acid + 0.0005 (13Z,16Z)-docosadienoic acid + 0.0039 (4Z,7Z,10Z,13Z,16Z)-DPA + 0.0005 (6Z,9Z)-octadecadienoic acid + 0.0005 (6Z,9Z,12Z,15Z,18Z)-TPA + 0.0005 (6Z,9Z,12Z,15Z,18Z,21Z)-THA + 0.0005 (7Z)-octadecenoic acid + 0.0005 (7Z)-tetradecenoic acid + 0.0005 (9E)-tetradecenoic acid + 0.0005 (9Z,12Z,15Z,18Z)-TTA + 0.0005 (9Z,12Z,15Z,18Z,21Z)-TPA + 0.0005 10,13,16,19-docosatetraenoic acid + 0.0005 10,13,16-docosatriynoic acid + 0.0005 12,15,18,21-tetracosatetraenoic acid + 0.0005 13,16,19-docosatrienoic acid + 0.0005 7-palmitoleic acid + 0.0005 8,11-eicosadienoic acid + 0.0005 9-eicosenoic acid + 0.0005 9-heptadecylenic acid + 0.0011 adrenic acid + 0.0709 arachidonate + 0.0005 behenic acid + 0.0005 cerotic acid + 0.0005 cis-cetoleic acid + 0.0005 cis-erucic acid + 0.0005 cis-gondoic acid + 0.0271 cis-vaccenic acid + 0.0252 DHA + 0.0228 dihomo-gamma-linolenate + 0.0056 DPA + 0.0005 eicosanoate + 0.0005 elaidate + 0.0109 EPA + 0.0036 gamma-linolenate + 0.0005 henicosanoic acid + 0.0005 lauric acid + 0.0005 lignocerate + 0.2479 linoleate + 0.0047 linolenate + 0.0005 margaric acid + 0.0005 mead acid + 0.0054 myristic acid + 0.0005 nervonic acid + 0.0005 nonadecylic acid + 0.1143 oleate + 0.0178 omega-3-arachidonic acid + 0.2781 palmitate + 0.0105 palmitolate + 0.0005 pentadecylic acid + 0.0005 physeteric acid + 0.1271 stearate + 0.0026 stearidonic acid + 0.0005 tricosanoic acid + 0.0005 tridecylic acid + 0.0005 ximenic acid in the cytosol. HMR_0688, no gene assigned. PMID 16137923.
- fatty acid-LD-SM pool (liver tissue) ⇌ 0.002 (10Z)-heptadecenoic acid + 0.002 (11Z,14Z)-eicosadienoic acid + 0.002 (11Z,14Z,17Z)-eicosatrienoic acid + 0.002 (13Z)-eicosenoic acid + 0.002 (13Z)-octadecenoic acid + 0.002 (13Z,16Z)-docosadienoic acid + 0.002 (4Z,7Z,10Z,13Z,16Z)-DPA + 0.002 (6Z,9Z)-octadecadienoic acid + 0.002 (6Z,9Z,12Z,15Z,18Z)-TPA + 0.002 (6Z,9Z,12Z,15Z,18Z,21Z)-THA + 0.002 (7Z)-octadecenoic acid + 0.002 (7Z)-tetradecenoic acid + 0.002 (9E)-tetradecenoic acid + 0.002 (9Z,12Z,15Z,18Z)-TTA + 0.002 (9Z,12Z,15Z,18Z,21Z)-TPA + 0.002 10,13,16,19-docosatetraenoic acid + 0.002 10,13,16-docosatriynoic acid + 0.002 12,15,18,21-tetracosatetraenoic acid + 0.002 13,16,19-docosatrienoic acid + 0.002 7-palmitoleic acid + 0.002 8,11-eicosadienoic acid + 0.002 9-eicosenoic acid + 0.002 9-heptadecylenic acid + 0.002 adrenic acid + 0.0136 arachidonate + 0.002 behenic acid + 0.002 cerotic acid + 0.002 cis-cetoleic acid + 0.002 cis-erucic acid + 0.002 cis-gondoic acid + 0.0453 cis-vaccenic acid + 0.003 DHA + 0.002 dihomo-gamma-linolenate + 0.002 DPA + 0.002 eicosanoate + 0.002 elaidate + 0.0068 EPA + 0.002 gamma-linolenate + 0.002 henicosanoic acid + 0.002 lauric acid + 0.002 lignocerate + 0.025 linoleate + 0.0075 linolenate + 0.002 margaric acid + 0.002 mead acid + 0.011 myristic acid + 0.002 nervonic acid + 0.002 nonadecylic acid + 0.061 oleate + 0.002 omega-3-arachidonic acid + 0.557 palmitate + 0.0358 palmitolate + 0.002 pentadecylic acid + 0.002 physeteric acid + 0.138 stearate + 0.002 stearidonic acid + 0.002 tricosanoic acid + 0.002 tridecylic acid + 0.002 ximenic acid in the cytosol. HMR_0692, no gene assigned. PMID 16137923.
- fatty acid pool ⇌ 0.0004 (10Z)-heptadecenoic acid + 0.0004 (11Z,14Z)-eicosadienoic acid + 0.0004 (11Z,14Z,17Z)-eicosatrienoic acid + 0.0004 (13Z)-eicosenoic acid + 0.0004 (13Z)-octadecenoic acid + 0.0004 (13Z,16Z)-docosadienoic acid + 0.0038 (4Z,7Z,10Z,13Z,16Z)-DPA + 0.0004 (6Z,9Z)-octadecadienoic acid + 0.0004 (6Z,9Z,12Z,15Z,18Z)-TPA + 0.0004 (6Z,9Z,12Z,15Z,18Z,21Z)-THA + 0.0004 (7Z)-octadecenoic acid + 0.0004 (7Z)-tetradecenoic acid + 0.0004 (9E)-tetradecenoic acid + 0.0004 (9Z,12Z,15Z,18Z)-TTA + 0.0004 (9Z,12Z,15Z,18Z,21Z)-TPA + 0.0004 10,13,16,19-docosatetraenoic acid + 0.0004 10,13,16-docosatriynoic acid + 0.0004 12,15,18,21-tetracosatetraenoic acid + 0.0004 13,16,19-docosatrienoic acid + 0.0004 7-palmitoleic acid + 0.0004 8,11-eicosadienoic acid + 0.0004 9-eicosenoic acid + 0.0004 9-heptadecylenic acid + 0.0014 adrenic acid + 0.1083 arachidonate + 0.0004 behenic acid + 0.0004 cerotic acid + 0.0004 cis-cetoleic acid + 0.0004 cis-erucic acid + 0.0004 cis-gondoic acid + 0.025 cis-vaccenic acid + 0.0278 DHA + 0.0215 dihomo-gamma-linolenate + 0.0059 DPA + 0.0004 eicosanoate + 0.0004 elaidate + 0.0116 EPA + 0.0029 gamma-linolenate + 0.0004 henicosanoic acid + 0.0004 lauric acid + 0.0004 lignocerate + 0.1915 linoleate + 0.0084 linolenate + 0.0004 margaric acid + 0.0004 mead acid + 0.0133 myristic acid + 0.0004 nervonic acid + 0.0004 nonadecylic acid + 0.1545 oleate + 0.0115 omega-3-arachidonic acid + 0.222 palmitate + 0.0219 palmitolate + 0.0004 pentadecylic acid + 0.0004 physeteric acid + 0.1498 stearate + 0.0025 stearidonic acid + 0.0004 tricosanoic acid + 0.0004 tridecylic acid + 0.0004 ximenic acid in the cytosol. Fatty acid pool formation and breakdown, no gene assigned.
- fatty acid-LD-TG2 pool (liver tissue) → 0.0001 (10Z)-heptadecenoic acid + 0.0001 (11Z,14Z)-eicosadienoic acid + 0.0001 (11Z,14Z,17Z)-eicosatrienoic acid + 0.0001 (13Z)-eicosenoic acid + 0.0001 (13Z)-octadecenoic acid + 0.0001 (13Z,16Z)-docosadienoic acid + 0.0016 (4Z,7Z,10Z,13Z,16Z)-DPA + 0.0001 (6Z,9Z)-octadecadienoic acid + 0.0001 (6Z,9Z,12Z,15Z,18Z)-TPA + 0.0001 (6Z,9Z,12Z,15Z,18Z,21Z)-THA + 0.0001 (7Z)-octadecenoic acid + 0.0001 (7Z)-tetradecenoic acid + 0.0001 (9E)-tetradecenoic acid + 0.0001 (9Z,12Z,15Z,18Z)-TTA + 0.0001 (9Z,12Z,15Z,18Z,21Z)-TPA + 0.0001 10,13,16,19-docosatetraenoic acid + 0.0001 10,13,16-docosatriynoic acid + 0.0001 12,15,18,21-tetracosatetraenoic acid + 0.0001 13,16,19-docosatrienoic acid + 0.0001 7-palmitoleic acid + 0.0001 8,11-eicosadienoic acid + 0.0001 9-eicosenoic acid + 0.0001 9-heptadecylenic acid + 0.0032 adrenic acid + 0.0521 arachidonate + 0.0001 behenic acid + 0.0001 cerotic acid + 0.0001 cis-cetoleic acid + 0.0001 cis-erucic acid + 0.0001 cis-gondoic acid + 0.0217 cis-vaccenic acid + 0.0081 DHA + 0.0023 dihomo-gamma-linolenate + 0.0018 DPA + 0.0001 eicosanoate + 0.0001 elaidate + 0.0003 EPA + 0.003 gamma-linolenate + 0.0001 henicosanoic acid + 0.0001 lauric acid + 0.0001 lignocerate + 0.281 linoleate + 0.0119 linolenate + 0.0001 margaric acid + 0.0001 mead acid + 0.0024 myristic acid + 0.0001 nervonic acid + 0.0001 nonadecylic acid + 0.4226 oleate + 0.0001 omega-3-arachidonic acid + 0.12 palmitate + 0.0229 palmitolate + 0.0001 pentadecylic acid + 0.0001 physeteric acid + 0.0384 stearate + 0.0025 stearidonic acid + 0.0001 tricosanoic acid + 0.0001 tridecylic acid + 0.0001 ximenic acid in the cytosol. HMR_0686, no gene assigned. PMID 16137923.
- fatty acid-LD-TG3 pool (liver tissue) → 0.0001 (10Z)-heptadecenoic acid + 0.0001 (11Z,14Z)-eicosadienoic acid + 0.0001 (11Z,14Z,17Z)-eicosatrienoic acid + 0.0001 (13Z)-eicosenoic acid + 0.0001 (13Z)-octadecenoic acid + 0.0001 (13Z,16Z)-docosadienoic acid + 0.0011 (4Z,7Z,10Z,13Z,16Z)-DPA + 0.0001 (6Z,9Z)-octadecadienoic acid + 0.0001 (6Z,9Z,12Z,15Z,18Z)-TPA + 0.0001 (6Z,9Z,12Z,15Z,18Z,21Z)-THA + 0.0001 (7Z)-octadecenoic acid + 0.0001 (7Z)-tetradecenoic acid + 0.0001 (9E)-tetradecenoic acid + 0.0001 (9Z,12Z,15Z,18Z)-TTA + 0.0001 (9Z,12Z,15Z,18Z,21Z)-TPA + 0.0001 10,13,16,19-docosatetraenoic acid + 0.0001 10,13,16-docosatriynoic acid + 0.0001 12,15,18,21-tetracosatetraenoic acid + 0.0001 13,16,19-docosatrienoic acid + 0.0001 7-palmitoleic acid + 0.0001 8,11-eicosadienoic acid + 0.0001 9-eicosenoic acid + 0.0001 9-heptadecylenic acid + 0.0022 adrenic acid + 0.0264 arachidonate + 0.0001 behenic acid + 0.0001 cerotic acid + 0.0001 cis-cetoleic acid + 0.0001 cis-erucic acid + 0.0001 cis-gondoic acid + 0.0194 cis-vaccenic acid + 0.0221 DHA + 0.0141 dihomo-gamma-linolenate + 0.0038 DPA + 0.0001 eicosanoate + 0.0001 elaidate + 0.0035 EPA + 0.0081 gamma-linolenate + 0.0001 henicosanoic acid + 0.0001 lauric acid + 0.0001 lignocerate + 0.278 linoleate + 0.0023 linolenate + 0.0001 margaric acid + 0.0001 mead acid + 0.003 myristic acid + 0.0001 nervonic acid + 0.0001 nonadecylic acid + 0.4519 oleate + 0.0001 omega-3-arachidonic acid + 0.0849 palmitate + 0.014 palmitolate + 0.0001 pentadecylic acid + 0.0001 physeteric acid + 0.0584 stearate + 0.0026 stearidonic acid + 0.0001 tricosanoic acid + 0.0001 tridecylic acid + 0.0001 ximenic acid in the cytosol. HMR_0687, no gene assigned. PMID 16137923.
- fatty acid-LD-PE pool (liver tissue) → 0.0005 (10Z)-heptadecenoic acid + 0.0005 (11Z,14Z)-eicosadienoic acid + 0.0005 (11Z,14Z,17Z)-eicosatrienoic acid + 0.0005 (13Z)-eicosenoic acid + 0.0005 (13Z)-octadecenoic acid + 0.0005 (13Z,16Z)-docosadienoic acid + 0.0052 (4Z,7Z,10Z,13Z,16Z)-DPA + 0.0005 (6Z,9Z)-octadecadienoic acid + 0.0005 (6Z,9Z,12Z,15Z,18Z)-TPA + 0.0005 (6Z,9Z,12Z,15Z,18Z,21Z)-THA + 0.0005 (7Z)-octadecenoic acid + 0.0005 (7Z)-tetradecenoic acid + 0.0005 (9E)-tetradecenoic acid + 0.0005 (9Z,12Z,15Z,18Z)-TTA + 0.0005 (9Z,12Z,15Z,18Z,21Z)-TPA + 0.0005 10,13,16,19-docosatetraenoic acid + 0.0005 10,13,16-docosatriynoic acid + 0.0005 12,15,18,21-tetracosatetraenoic acid + 0.0005 13,16,19-docosatrienoic acid + 0.0005 7-palmitoleic acid + 0.0005 8,11-eicosadienoic acid + 0.0005 9-eicosenoic acid + 0.0005 9-heptadecylenic acid + 0.0007 adrenic acid + 0.2125 arachidonate + 0.0005 behenic acid + 0.0005 cerotic acid + 0.0005 cis-cetoleic acid + 0.0005 cis-erucic acid + 0.0005 cis-gondoic acid + 0.0285 cis-vaccenic acid + 0.0459 DHA + 0.0411 dihomo-gamma-linolenate + 0.0067 DPA + 0.0005 eicosanoate + 0.0005 elaidate + 0.0221 EPA + 0.0011 gamma-linolenate + 0.0005 henicosanoic acid + 0.0005 lauric acid + 0.0005 lignocerate + 0.1312 linoleate + 0.0166 linolenate + 0.0005 margaric acid + 0.0005 mead acid + 0.0319 myristic acid + 0.0005 nervonic acid + 0.0005 nonadecylic acid + 0.0619 oleate + 0.0163 omega-3-arachidonic acid + 0.1243 palmitate + 0.0327 palmitolate + 0.0005 pentadecylic acid + 0.0005 physeteric acid + 0.1983 stearate + 0.0025 stearidonic acid + 0.0005 tricosanoic acid + 0.0005 tridecylic acid + 0.0005 ximenic acid in the cytosol. HMR_0689, no gene assigned. PMID 16137923.
- fatty acid-LD-PS pool (liver tissue) → 0.0005 (10Z)-heptadecenoic acid + 0.0005 (11Z,14Z)-eicosadienoic acid + 0.0005 (11Z,14Z,17Z)-eicosatrienoic acid + 0.0005 (13Z)-eicosenoic acid + 0.0005 (13Z)-octadecenoic acid + 0.0005 (13Z,16Z)-docosadienoic acid + 0.0055 (4Z,7Z,10Z,13Z,16Z)-DPA + 0.0005 (6Z,9Z)-octadecadienoic acid + 0.0005 (6Z,9Z,12Z,15Z,18Z)-TPA + 0.0005 (6Z,9Z,12Z,15Z,18Z,21Z)-THA + 0.0005 (7Z)-octadecenoic acid + 0.0005 (7Z)-tetradecenoic acid + 0.0005 (9E)-tetradecenoic acid + 0.0005 (9Z,12Z,15Z,18Z)-TTA + 0.0005 (9Z,12Z,15Z,18Z,21Z)-TPA + 0.0005 10,13,16,19-docosatetraenoic acid + 0.0005 10,13,16-docosatriynoic acid + 0.0005 12,15,18,21-tetracosatetraenoic acid + 0.0005 13,16,19-docosatrienoic acid + 0.0005 7-palmitoleic acid + 0.0005 8,11-eicosadienoic acid + 0.0005 9-eicosenoic acid + 0.0005 9-heptadecylenic acid + 0.0043 adrenic acid + 0.2005 arachidonate + 0.0005 behenic acid + 0.0005 cerotic acid + 0.0005 cis-cetoleic acid + 0.0005 cis-erucic acid + 0.0005 cis-gondoic acid + 0.0131 cis-vaccenic acid + 0.0931 DHA + 0.0089 dihomo-gamma-linolenate + 0.0329 DPA + 0.0005 eicosanoate + 0.0005 elaidate + 0.0286 EPA + 0.0011 gamma-linolenate + 0.0005 henicosanoic acid + 0.0005 lauric acid + 0.0005 lignocerate + 0.0177 linoleate + 0.0035 linolenate + 0.0005 margaric acid + 0.0005 mead acid + 0.0055 myristic acid + 0.0005 nervonic acid + 0.0005 nonadecylic acid + 0.0323 oleate + 0.0174 omega-3-arachidonic acid + 0.0337 palmitate + 0.0058 palmitolate + 0.0005 pentadecylic acid + 0.0005 physeteric acid + 0.4731 stearate + 0.0025 stearidonic acid + 0.0005 tricosanoic acid + 0.0005 tridecylic acid + 0.0005 ximenic acid in the cytosol. HMR_0690, no gene assigned. PMID 16137923.
- fatty acid-LD-PI pool (liver tissue) → 0.0005 (10Z)-heptadecenoic acid + 0.0005 (11Z,14Z)-eicosadienoic acid + 0.0005 (11Z,14Z,17Z)-eicosatrienoic acid + 0.0005 (13Z)-eicosenoic acid + 0.0005 (13Z)-octadecenoic acid + 0.0005 (13Z,16Z)-docosadienoic acid + 0.0124 (4Z,7Z,10Z,13Z,16Z)-DPA + 0.0005 (6Z,9Z)-octadecadienoic acid + 0.0005 (6Z,9Z,12Z,15Z,18Z)-TPA + 0.0005 (6Z,9Z,12Z,15Z,18Z,21Z)-THA + 0.0005 (7Z)-octadecenoic acid + 0.0005 (7Z)-tetradecenoic acid + 0.0005 (9E)-tetradecenoic acid + 0.0005 (9Z,12Z,15Z,18Z)-TTA + 0.0005 (9Z,12Z,15Z,18Z,21Z)-TPA + 0.0005 10,13,16,19-docosatetraenoic acid + 0.0005 10,13,16-docosatriynoic acid + 0.0005 12,15,18,21-tetracosatetraenoic acid + 0.0005 13,16,19-docosatrienoic acid + 0.0005 7-palmitoleic acid + 0.0005 8,11-eicosadienoic acid + 0.0005 9-eicosenoic acid + 0.0005 9-heptadecylenic acid + 0.0031 adrenic acid + 0.2118 arachidonate + 0.0005 behenic acid + 0.0005 cerotic acid + 0.0005 cis-cetoleic acid + 0.0005 cis-erucic acid + 0.0005 cis-gondoic acid + 0.0266 cis-vaccenic acid + 0.0269 DHA + 0.0228 dihomo-gamma-linolenate + 0.0101 DPA + 0.0005 eicosanoate + 0.0005 elaidate + 0.0043 EPA + 0.0012 gamma-linolenate + 0.0005 henicosanoic acid + 0.0005 lauric acid + 0.0005 lignocerate + 0.0678 linoleate + 0.0019 linolenate + 0.0005 margaric acid + 0.0005 mead acid + 0.0056 myristic acid + 0.0005 nervonic acid + 0.0005 nonadecylic acid + 0.136 oleate + 0.0179 omega-3-arachidonic acid + 0.0678 palmitate + 0.0053 palmitolate + 0.0005 pentadecylic acid + 0.0005 physeteric acid + 0.3553 stearate + 0.0027 stearidonic acid + 0.0005 tricosanoic acid + 0.0005 tridecylic acid + 0.0005 ximenic acid in the cytosol. HMR_0691, no gene assigned. PMID 16137923.
- 4(R)-hydroxy-dodec-(6Z)-enoate + CoA → (2E)-dodecenoyl-CoA + H+ + O2 in the mitochondria. HMR_1185, no gene assigned.
- 4(S)-hydroxy-dodec-(6Z)-enoate + CoA → (2E)-dodecenoyl-CoA + H+ + O2 in the mitochondria. HMR_1227, no gene assigned.
- HDL remnant → 2 apoA1 + 30 H+ + 90 PC-LD pool + 25 PE-LD pool + 30 PS-LD pool + 75 SM pool in the lysosome. HMR_5233, no gene assigned.
- 2 apoA1 + 20 cholesterol + 160 cholesterol-ester pool + 30 H+ + 90 PC-LD pool + 25 PE-LD pool + 30 PS-LD pool + 75 SM pool → HDL in the endoplasmic reticulum. HMR_5234, no gene assigned.
- LDL remnant → 25 2-lysolecithin pool + apoB100 + 110 CDP-diacylglycerol-LD-PI pool + 220 H+ + 425 PC-LD pool + 30 PE-LD pool + 160 SM pool in the lysosome. HMR_5238, no gene assigned.
- 25 2-lysolecithin pool + apoB100 + 110 CDP-diacylglycerol-LD-PI pool + 680 cholesterol + 1515 cholesterol-ester pool + 220 H+ + 425 PC-LD pool + 30 PE-LD pool + 160 SM pool → LDL in the endoplasmic reticulum. HMR_5239, no gene assigned.
- VLDL remnant → 165 2-lysolecithin pool + apoB100 + 7 apoE + 500 cholesterol + 1645 cholesterol-ester pool + H+ + 2165 PC-LD pool + 185 PE-LD pool + PI pool + 755 SM pool in the lysosome. HMR_5243, no gene assigned.
- cholesterol-ester pool ⇌ 0.0004 cholesterol-ester-10,13,16,19-docosa + 0.0004 cholesterol-ester-10,13,16-docosa + 0.0004 cholesterol-ester-10-hepta + 0.0004 cholesterol-ester-11,14,17-eico + 0.0004 cholesterol-ester-11,14-eicosa + 0.0004 cholesterol-ester-11-docose + 0.0004 cholesterol-ester-11-eico + 0.0004 cholesterol-ester-12,15,18,21-tetracosa + 0.0004 cholesterol-ester-13,16,19-doco + 0.0004 cholesterol-ester-13,16-docosa + 0.0004 cholesterol-ester-13-docose + 0.0004 cholesterol-ester-13-eicose + 0.0004 cholesterol-ester-13-octade + 0.0004 cholesterol-ester-15-tetra + 0.0278 cholesterol-ester-4,7,10,13,16,19-doco + 0.0038 cholesterol-ester-4,7,10,13,16-docosa + 0.0116 cholesterol-ester-5,8,11,14,17-eico + 0.0004 cholesterol-ester-5,8,11-eico + 0.0004 cholesterol-ester-5-tetra + 0.0004 cholesterol-ester-6,9,12,15,18,21-tetra + 0.0004 cholesterol-ester-6,9,12,15,18-tetraco + 0.0025 cholesterol-ester-6,9,12,15-octa + 0.0004 cholesterol-ester-6,9-octa + 0.0059 cholesterol-ester-7,10,13,16,19-docosa + 0.0014 cholesterol-ester-7,10,13,16-docosa + 0.0004 cholesterol-ester-7-hexa + 0.0004 cholesterol-ester-7-octade + 0.0004 cholesterol-ester-7-tetrade + 0.0115 cholesterol-ester-8,11,14,17-eico + 0.0004 cholesterol-ester-8,11-eico + 0.0004 cholesterol-ester-9,12,15,18,21-tetra + 0.0004 cholesterol-ester-9,12,15,18-tetraco + 0.0004 cholesterol-ester-9-eicose + 0.0004 cholesterol-ester-9-heptade + 0.0004 cholesterol-ester-9-octa + 0.0004 cholesterol-ester-9-tetrade + 0.1083 cholesterol-ester-arach + 0.025 cholesterol-ester-cis-vac + 0.0215 cholesterol-ester-dihomo-gamma + 0.0004 cholesterol-ester-docosa + 0.0004 cholesterol-ester-eico + 0.0029 cholesterol-ester-gamma-lin + 0.0004 cholesterol-ester-heneico + 0.0004 cholesterol-ester-hepta + 0.0004 cholesterol-ester-hexacosa + 0.0004 cholesterol-ester-hexecose + 0.0004 cholesterol-ester-laur + 0.1915 cholesterol-ester-lin + 0.0084 cholesterol-ester-linolen + 0.0133 cholesterol-ester-myrist + 0.0004 cholesterol-ester-nanode + 0.1545 cholesterol-ester-ol + 0.222 cholesterol-ester-palm + 0.0219 cholesterol-ester-palmn + 0.0004 cholesterol-ester-penta + 0.1498 cholesterol-ester-stea + 0.0004 cholesterol-ester-tetraco + 0.0004 cholesterol-ester-trico + 0.0004 cholesterol-ester-tridec in the lysosome. cholesterol-ester pool formation and breakdown, no gene assigned.
- 165 2-lysolecithin pool + apoB100 + 7 apoE + 500 cholesterol + 1645 cholesterol-ester pool + H+ + 2165 PC-LD pool + 185 PE-LD pool + PI pool + 755 SM pool + 10385 TAG-VLDL pool → VLDL in the endoplasmic reticulum. HMR_5244, no gene assigned.
- chylomicron remnant → 2-lysolecithin pool + apoB48 + apoE + 2 cholesterol + 3 cholesterol-ester pool + 2 H+ + PC-LD pool + PE-LD pool + PI pool + PS-LD pool + SM pool + 90 TAG-chylomicron pool in the lysosome. HMR_5247, no gene assigned.
- fatty acid-LD-PC pool (liver tissue) → 0.0005 (10Z)-heptadecenoic acid + 0.0005 (11Z,14Z)-eicosadienoic acid + 0.0005 (11Z,14Z,17Z)-eicosatrienoic acid + 0.0005 (13Z)-eicosenoic acid + 0.0005 (13Z)-octadecenoic acid + 0.0005 (13Z,16Z)-docosadienoic acid + 0.0039 (4Z,7Z,10Z,13Z,16Z)-DPA + 0.0005 (6Z,9Z)-octadecadienoic acid + 0.0005 (6Z,9Z,12Z,15Z,18Z)-TPA + 0.0005 (6Z,9Z,12Z,15Z,18Z,21Z)-THA + 0.0005 (7Z)-octadecenoic acid + 0.0005 (7Z)-tetradecenoic acid + 0.0005 (9E)-tetradecenoic acid + 0.0005 (9Z,12Z,15Z,18Z)-TTA + 0.0005 (9Z,12Z,15Z,18Z,21Z)-TPA + 0.0005 10,13,16,19-docosatetraenoic acid + 0.0005 10,13,16-docosatriynoic acid + 0.0005 12,15,18,21-tetracosatetraenoic acid + 0.0005 13,16,19-docosatrienoic acid + 0.0005 7-palmitoleic acid + 0.0005 8,11-eicosadienoic acid + 0.0005 9-eicosenoic acid + 0.0005 9-heptadecylenic acid + 0.0011 adrenic acid + 0.0709 arachidonate + 0.0005 behenic acid + 0.0005 cerotic acid + 0.0005 cis-cetoleic acid + 0.0005 cis-erucic acid + 0.0005 cis-gondoic acid + 0.0271 cis-vaccenic acid + 0.0252 DHA + 0.0228 dihomo-gamma-linolenate + 0.0056 DPA + 0.0005 eicosanoate + 0.0005 elaidate + 0.0109 EPA + 0.0036 gamma-linolenate + 0.0005 henicosanoic acid + 0.0005 lauric acid + 0.0005 lignocerate + 0.2479 linoleate + 0.0047 linolenate + 0.0005 margaric acid + 0.0005 mead acid + 0.0054 myristic acid + 0.0005 nervonic acid + 0.0005 nonadecylic acid + 0.1143 oleate + 0.0178 omega-3-arachidonic acid + 0.2781 palmitate + 0.0105 palmitolate + 0.0005 pentadecylic acid + 0.0005 physeteric acid + 0.1271 stearate + 0.0026 stearidonic acid + 0.0005 tricosanoic acid + 0.0005 tridecylic acid + 0.0005 ximenic acid in the endoplasmic reticulum. HMR_5257, no gene assigned. PMID 16137923.
- fatty acid pool ⇌ 0.0004 (10Z)-heptadecenoic acid + 0.0004 (11Z,14Z)-eicosadienoic acid + 0.0004 (11Z,14Z,17Z)-eicosatrienoic acid + 0.0004 (13Z)-eicosenoic acid + 0.0004 (13Z)-octadecenoic acid + 0.0004 (13Z,16Z)-docosadienoic acid + 0.0038 (4Z,7Z,10Z,13Z,16Z)-DPA + 0.0004 (6Z,9Z)-octadecadienoic acid + 0.0004 (6Z,9Z,12Z,15Z,18Z)-TPA + 0.0004 (6Z,9Z,12Z,15Z,18Z,21Z)-THA + 0.0004 (7Z)-octadecenoic acid + 0.0004 (7Z)-tetradecenoic acid + 0.0004 (9E)-tetradecenoic acid + 0.0004 (9Z,12Z,15Z,18Z)-TTA + 0.0004 (9Z,12Z,15Z,18Z,21Z)-TPA + 0.0004 10,13,16,19-docosatetraenoic acid + 0.0004 10,13,16-docosatriynoic acid + 0.0004 12,15,18,21-tetracosatetraenoic acid + 0.0004 13,16,19-docosatrienoic acid + 0.0004 7-palmitoleic acid + 0.0004 8,11-eicosadienoic acid + 0.0004 9-eicosenoic acid + 0.0004 9-heptadecylenic acid + 0.0014 adrenic acid + 0.1083 arachidonate + 0.0004 behenic acid + 0.0004 cerotic acid + 0.0004 cis-cetoleic acid + 0.0004 cis-erucic acid + 0.0004 cis-gondoic acid + 0.025 cis-vaccenic acid + 0.0278 DHA + 0.0215 dihomo-gamma-linolenate + 0.0059 DPA + 0.0004 eicosanoate + 0.0004 elaidate + 0.0116 EPA + 0.0029 gamma-linolenate + 0.0004 henicosanoic acid + 0.0004 lauric acid + 0.0004 lignocerate + 0.1915 linoleate + 0.0084 linolenate + 0.0004 margaric acid + 0.0004 mead acid + 0.0133 myristic acid + 0.0004 nervonic acid + 0.0004 nonadecylic acid + 0.1545 oleate + 0.0115 omega-3-arachidonic acid + 0.222 palmitate + 0.0219 palmitolate + 0.0004 pentadecylic acid + 0.0004 physeteric acid + 0.1498 stearate + 0.0025 stearidonic acid + 0.0004 tricosanoic acid + 0.0004 tridecylic acid + 0.0004 ximenic acid in the endoplasmic reticulum. Fatty acid pool formation and breakdown, no gene assigned.
- TAG-extraction → 0.5 TAG-chylomicron pool + 0.5 TAG-VLDL pool in the extracellular. HMR_9022, no gene assigned.
- 1-acylglycerol-3P pool ⇌ 0.0004 1-acylglycerol-3P-10,13,16,19-doco + 0.0004 1-acylglycerol-3P-10,13,16-docosa + 0.0004 1-acylglycerol-3P-10-heptade + 0.0004 1-acylglycerol-3P-11,14,17-eico + 0.0004 1-acylglycerol-3P-11,14-eicosa + 0.0004 1-acylglycerol-3P-11-docose + 0.0004 1-acylglycerol-3P-11-eico + 0.0004 1-acylglycerol-3P-12,15,18,21-tetra + 0.0004 1-acylglycerol-3P-13,16,19-doco + 0.0004 1-acylglycerol-3P-13,16-docosa + 0.0004 1-acylglycerol-3P-13-docose + 0.0004 1-acylglycerol-3P-13-eicose + 0.0004 1-acylglycerol-3P-13-octade + 0.0004 1-acylglycerol-3P-15-tetra + 0.0278 1-acylglycerol-3P-4,7,10,13,16,19-doco + 0.0038 1-acylglycerol-3P-4,7,10,13,16-docosa + 0.0116 1-acylglycerol-3P-5,8,11,14,17-eico + 0.0004 1-acylglycerol-3P-5,8,11-eico + 0.0004 1-acylglycerol-3P-5-tetrade + 0.0004 1-acylglycerol-3P-6,9,12,15,18,21-tetra + 0.0004 1-acylglycerol-3P-6,9,12,15,18-tetraco + 0.0025 1-acylglycerol-3P-6,9,12,15-octa + 0.0004 1-acylglycerol-3P-6,9-octa + 0.0059 1-acylglycerol-3P-7,10,13,16,19-docosa + 0.0014 1-acylglycerol-3P-7,10,13,16-docosa + 0.0004 1-acylglycerol-3P-7-hexade + 0.0004 1-acylglycerol-3P-7-octade + 0.0004 1-acylglycerol-3P-7-tetrade + 0.0115 1-acylglycerol-3P-8,11,14,17-eico + 0.0004 1-acylglycerol-3P-8,11-eico + 0.0004 1-acylglycerol-3P-9,12,15,18,21-tetra + 0.0004 1-acylglycerol-3P-9,12,15,18-tetraco + 0.0004 1-acylglycerol-3P-9-eicose + 0.0004 1-acylglycerol-3P-9-heptade + 0.0004 1-acylglycerol-3P-9-octade + 0.0004 1-acylglycerol-3P-9-tetrade + 0.1083 1-acylglycerol-3P-arach + 0.025 1-acylglycerol-3P-cis-vac + 0.0215 1-acylglycerol-3P-dihomo-gamma + 0.0004 1-acylglycerol-3P-docosa + 0.0004 1-acylglycerol-3P-eico + 0.0029 1-acylglycerol-3P-gamma-lin + 0.0004 1-acylglycerol-3P-heneico + 0.0004 1-acylglycerol-3P-heptade + 0.0004 1-acylglycerol-3P-hexacosa + 0.0004 1-acylglycerol-3P-hexecose + 0.0004 1-acylglycerol-3P-laur + 0.1915 1-acylglycerol-3P-lin + 0.0084 1-acylglycerol-3P-linolen + 0.0133 1-acylglycerol-3P-myrist + 0.0004 1-acylglycerol-3P-nanode + 0.1545 1-acylglycerol-3P-ol + 0.222 1-acylglycerol-3P-palm + 0.0219 1-acylglycerol-3P-palmn + 0.0004 1-acylglycerol-3P-pentade + 0.1498 1-acylglycerol-3P-stea + 0.0004 1-acylglycerol-3P-tetraco + 0.0004 1-acylglycerol-3P-trico + 0.0004 1-acylglycerol-3P-tridec in the cytosol. 1-acylglycerol-3-phosphate pool formation and breakdown, no gene assigned.
- 0.0001 1-acylglycerol-3P-10,13,16,19-doco + 0.0001 1-acylglycerol-3P-10,13,16-docosa + 0.0001 1-acylglycerol-3P-10-heptade + 0.0001 1-acylglycerol-3P-11,14,17-eico + 0.0001 1-acylglycerol-3P-11,14-eicosa + 0.0001 1-acylglycerol-3P-11-docose + 0.0001 1-acylglycerol-3P-11-eico + 0.0001 1-acylglycerol-3P-12,15,18,21-tetra + 0.0001 1-acylglycerol-3P-13,16,19-doco + 0.0001 1-acylglycerol-3P-13,16-docosa + 0.0001 1-acylglycerol-3P-13-docose + 0.0001 1-acylglycerol-3P-13-eicose + 0.0001 1-acylglycerol-3P-13-octade + 0.0001 1-acylglycerol-3P-15-tetra + 0.0005 1-acylglycerol-3P-4,7,10,13,16,19-doco + 0.0001 1-acylglycerol-3P-4,7,10,13,16-docosa + 0.0013 1-acylglycerol-3P-5,8,11,14,17-eico + 0.0001 1-acylglycerol-3P-5,8,11-eico + 0.0001 1-acylglycerol-3P-5-tetrade + 0.0001 1-acylglycerol-3P-6,9,12,15,18,21-tetra + 0.0001 1-acylglycerol-3P-6,9,12,15,18-tetraco + 0.0028 1-acylglycerol-3P-6,9,12,15-octa + 0.0001 1-acylglycerol-3P-6,9-octa + 0.0017 1-acylglycerol-3P-7,10,13,16,19-docosa + 0.0001 1-acylglycerol-3P-7,10,13,16-docosa + 0.0286 1-acylglycerol-3P-7-hexade + 0.0001 1-acylglycerol-3P-7-octade + 0.0001 1-acylglycerol-3P-7-tetrade + 0.0001 1-acylglycerol-3P-8,11,14,17-eico + 0.0001 1-acylglycerol-3P-8,11-eico + 0.0001 1-acylglycerol-3P-9,12,15,18,21-tetra + 0.0001 1-acylglycerol-3P-9,12,15,18-tetraco + 0.0001 1-acylglycerol-3P-9-eicose + 0.0001 1-acylglycerol-3P-9-heptade + 0.0001 1-acylglycerol-3P-9-octade + 0.0001 1-acylglycerol-3P-9-tetrade + 0.0024 1-acylglycerol-3P-arach + 0.0208 1-acylglycerol-3P-cis-vac + 0.0013 1-acylglycerol-3P-dihomo-gamma + 0.0001 1-acylglycerol-3P-docosa + 0.0001 1-acylglycerol-3P-eico + 0.0048 1-acylglycerol-3P-gamma-lin + 0.0001 1-acylglycerol-3P-heneico + 0.0001 1-acylglycerol-3P-heptade + 0.0001 1-acylglycerol-3P-hexacosa + 0.0001 1-acylglycerol-3P-hexecose + 0.0001 1-acylglycerol-3P-laur + 0.0741 1-acylglycerol-3P-lin + 0.0037 1-acylglycerol-3P-linolen + 0.0096 1-acylglycerol-3P-myrist + 0.0001 1-acylglycerol-3P-nanode + 0.122 1-acylglycerol-3P-ol + 0.64 1-acylglycerol-3P-palm + 0.0001 1-acylglycerol-3P-palmn + 0.0001 1-acylglycerol-3P-pentade + 0.082 1-acylglycerol-3P-stea + 0.0001 1-acylglycerol-3P-tetraco + 0.0001 1-acylglycerol-3P-trico + 0.0001 1-acylglycerol-3P-tridec → 1-acylglycerol-3P-LD-TG1 pool (liver tissue) in the cytosol. HMR_0555, no gene assigned. PMID 16137923.
- 0.0005 1-acylglycerol-3P-10,13,16,19-doco + 0.0005 1-acylglycerol-3P-10,13,16-docosa + 0.0005 1-acylglycerol-3P-10-heptade + 0.0005 1-acylglycerol-3P-11,14,17-eico + 0.0005 1-acylglycerol-3P-11,14-eicosa + 0.0005 1-acylglycerol-3P-11-docose + 0.0005 1-acylglycerol-3P-11-eico + 0.0005 1-acylglycerol-3P-12,15,18,21-tetra + 0.0005 1-acylglycerol-3P-13,16,19-doco + 0.0005 1-acylglycerol-3P-13,16-docosa + 0.0005 1-acylglycerol-3P-13-docose + 0.0005 1-acylglycerol-3P-13-eicose + 0.0005 1-acylglycerol-3P-13-octade + 0.0005 1-acylglycerol-3P-15-tetra + 0.0252 1-acylglycerol-3P-4,7,10,13,16,19-doco + 0.0039 1-acylglycerol-3P-4,7,10,13,16-docosa + 0.0109 1-acylglycerol-3P-5,8,11,14,17-eico + 0.0005 1-acylglycerol-3P-5,8,11-eico + 0.0005 1-acylglycerol-3P-5-tetrade + 0.0005 1-acylglycerol-3P-6,9,12,15,18,21-tetra + 0.0005 1-acylglycerol-3P-6,9,12,15,18-tetraco + 0.0026 1-acylglycerol-3P-6,9,12,15-octa + 0.0005 1-acylglycerol-3P-6,9-octa + 0.0056 1-acylglycerol-3P-7,10,13,16,19-docosa + 0.0011 1-acylglycerol-3P-7,10,13,16-docosa + 0.0105 1-acylglycerol-3P-7-hexade + 0.0005 1-acylglycerol-3P-7-octade + 0.0005 1-acylglycerol-3P-7-tetrade + 0.0178 1-acylglycerol-3P-8,11,14,17-eico + 0.0005 1-acylglycerol-3P-8,11-eico + 0.0005 1-acylglycerol-3P-9,12,15,18,21-tetra + 0.0005 1-acylglycerol-3P-9,12,15,18-tetraco + 0.0005 1-acylglycerol-3P-9-eicose + 0.0005 1-acylglycerol-3P-9-heptade + 0.0005 1-acylglycerol-3P-9-octade + 0.0005 1-acylglycerol-3P-9-tetrade + 0.0709 1-acylglycerol-3P-arach + 0.0271 1-acylglycerol-3P-cis-vac + 0.0228 1-acylglycerol-3P-dihomo-gamma + 0.0005 1-acylglycerol-3P-docosa + 0.0005 1-acylglycerol-3P-eico + 0.0036 1-acylglycerol-3P-gamma-lin + 0.0005 1-acylglycerol-3P-heneico + 0.0005 1-acylglycerol-3P-heptade + 0.0005 1-acylglycerol-3P-hexacosa + 0.0005 1-acylglycerol-3P-hexecose + 0.0005 1-acylglycerol-3P-laur + 0.2479 1-acylglycerol-3P-lin + 0.0047 1-acylglycerol-3P-linolen + 0.0054 1-acylglycerol-3P-myrist + 0.0005 1-acylglycerol-3P-nanode + 0.1143 1-acylglycerol-3P-ol + 0.2781 1-acylglycerol-3P-palm + 0.0005 1-acylglycerol-3P-palmn + 0.0005 1-acylglycerol-3P-pentade + 0.1271 1-acylglycerol-3P-stea + 0.0005 1-acylglycerol-3P-tetraco + 0.0005 1-acylglycerol-3P-trico + 0.0005 1-acylglycerol-3P-tridec → 1-acylglycerol-3P-LD-PC pool (liver tissue) in the cytosol. HMR_0556, no gene assigned. PMID 16137924.
- 0.0005 1-acylglycerol-3P-10,13,16,19-doco + 0.0005 1-acylglycerol-3P-10,13,16-docosa + 0.0005 1-acylglycerol-3P-10-heptade + 0.0005 1-acylglycerol-3P-11,14,17-eico + 0.0005 1-acylglycerol-3P-11,14-eicosa + 0.0005 1-acylglycerol-3P-11-docose + 0.0005 1-acylglycerol-3P-11-eico + 0.0005 1-acylglycerol-3P-12,15,18,21-tetra + 0.0005 1-acylglycerol-3P-13,16,19-doco + 0.0005 1-acylglycerol-3P-13,16-docosa + 0.0005 1-acylglycerol-3P-13-docose + 0.0005 1-acylglycerol-3P-13-eicose + 0.0005 1-acylglycerol-3P-13-octade + 0.0005 1-acylglycerol-3P-15-tetra + 0.0459 1-acylglycerol-3P-4,7,10,13,16,19-doco + 0.0052 1-acylglycerol-3P-4,7,10,13,16-docosa + 0.0221 1-acylglycerol-3P-5,8,11,14,17-eico + 0.0005 1-acylglycerol-3P-5,8,11-eico + 0.0005 1-acylglycerol-3P-5-tetrade + 0.0005 1-acylglycerol-3P-6,9,12,15,18,21-tetra + 0.0005 1-acylglycerol-3P-6,9,12,15,18-tetraco + 0.0025 1-acylglycerol-3P-6,9,12,15-octa + 0.0005 1-acylglycerol-3P-6,9-octa + 0.0067 1-acylglycerol-3P-7,10,13,16,19-docosa + 0.0007 1-acylglycerol-3P-7,10,13,16-docosa + 0.0327 1-acylglycerol-3P-7-hexade + 0.0005 1-acylglycerol-3P-7-octade + 0.0005 1-acylglycerol-3P-7-tetrade + 0.0163 1-acylglycerol-3P-8,11,14,17-eico + 0.0005 1-acylglycerol-3P-8,11-eico + 0.0005 1-acylglycerol-3P-9,12,15,18,21-tetra + 0.0005 1-acylglycerol-3P-9,12,15,18-tetraco + 0.0005 1-acylglycerol-3P-9-eicose + 0.0005 1-acylglycerol-3P-9-heptade + 0.0005 1-acylglycerol-3P-9-octade + 0.0005 1-acylglycerol-3P-9-tetrade + 0.2125 1-acylglycerol-3P-arach + 0.0285 1-acylglycerol-3P-cis-vac + 0.0411 1-acylglycerol-3P-dihomo-gamma + 0.0005 1-acylglycerol-3P-docosa + 0.0005 1-acylglycerol-3P-eico + 0.0011 1-acylglycerol-3P-gamma-lin + 0.0005 1-acylglycerol-3P-heneico + 0.0005 1-acylglycerol-3P-heptade + 0.0005 1-acylglycerol-3P-hexacosa + 0.0005 1-acylglycerol-3P-hexecose + 0.0005 1-acylglycerol-3P-laur + 0.1312 1-acylglycerol-3P-lin + 0.0166 1-acylglycerol-3P-linolen + 0.0319 1-acylglycerol-3P-myrist + 0.0005 1-acylglycerol-3P-nanode + 0.0619 1-acylglycerol-3P-ol + 0.1243 1-acylglycerol-3P-palm + 0.0005 1-acylglycerol-3P-palmn + 0.0005 1-acylglycerol-3P-pentade + 0.1983 1-acylglycerol-3P-stea + 0.0005 1-acylglycerol-3P-tetraco + 0.0005 1-acylglycerol-3P-trico + 0.0005 1-acylglycerol-3P-tridec → 1-acylglycerol-3P-LD-PE pool (liver tissue) in the cytosol. HMR_0557, no gene assigned. PMID 16137925.